Oxidative phosphorylation in Paraburkholderia eburnea

Class: Energy metabolism. Proteins placed by automatic annotation (unreviewed entries).

Member: cytochrome-c oxidase (EC 7.1.1.9). Genes: B0G62_12944 (A0A2S4LTZ8), B0G62_101667 (A0A2S4MNV3)
  4 Fe(II)-[cytochrome c] + O2 + 8 H(+)(in) = 4 Fe(III)-[cytochrome c] + 2 H2O + 4 H(+)(out) [RHEA:11436]
